MapMan bin: Cell cycle organisation > mitosis and meiosis > sister chromatid separation
Species: Triticum turgidum
Database: MapMan bin assignment (PLAZA 5.0)
Identifier: 13.3.4
Parent bin: Cell cycle organisation > mitosis and meiosis
Child terms with annotated genes: Cell cycle organisation > mitosis and meiosis > sister chromatid separation > cohesin regulator complex (16); Cell cycle organisation > mitosis and meiosis > sister chromatid separation > cohesin loading (7); Cell cycle organisation > mitosis and meiosis > sister chromatid separation > cohesin establishment (12); Cell cycle organisation > mitosis and meiosis > sister chromatid separation > cohesin dissociation (8); Cell cycle organisation > mitosis and meiosis > sister chromatid separation > spindle assembly checkpoint machinery (22); Cell cycle organisation > mitosis and meiosis > sister chromatid separation > meiosis II spindle orientation (4)

Cell cycle organisation > mitosis and meiosis > sister chromatid separation > cohesin regulator complex (16):
TRITD7Av1G142620, TRITD3Bv1G220550, TRITD5Bv1G165350, TRITD1Bv1G219610, TRITD2Bv1G221380, TRITD1Bv1G223170, TRITD5Av1G174930, TRITD4Bv1G064780, TRITD2Av1G258810, TRITD2Bv1G172800, TRITD5Bv1G165370, TRITD7Bv1G105640, TRITD1Av1G222170, TRITD1Av1G225400, TRITD4Av1G086860, TRITD3Av1G232640

Cell cycle organisation > mitosis and meiosis > sister chromatid separation > cohesin loading (7):
TRITD1Av1G139930 TRITD1Bv1G133450 TRITD2Av1G146870 TRITD2Av1G160570 TRITD2Bv1G129320 TRITD2Bv1G135960 TRITD3Bv1G067210

Cell cycle organisation > mitosis and meiosis > sister chromatid separation > cohesin establishment (12):
TRITD1Av1G110220, TRITD1Bv1G108460, TRITD2Av1G213900, TRITD2Av1G214910, TRITD2Bv1G177070, TRITD2Bv1G179090, TRITD3Av1G227040, TRITD3Bv1G214200, TRITD6Av1G149020, TRITD6Bv1G130750, TRITD7Av1G075810, TRITD7Bv1G051450

Cell cycle organisation > mitosis and meiosis > sister chromatid separation > cohesin dissociation (8):
TRITD2Av1G163860 TRITD6Av1G197090 TRITD1Bv1G090400 TRITD4Bv1G024120 TRITD6Av1G212940 TRITD1Av1G088510 TRITD6Bv1G190860 TRITD6Bv1G210200

Cell cycle organisation > mitosis and meiosis > sister chromatid separation > spindle assembly checkpoint machinery (22):
TRITD2Av1G068800, TRITD2Av1G094570, TRITD2Av1G207840, TRITD2Bv1G074750, TRITD2Bv1G095800, TRITD2Bv1G172200, TRITD3Av1G212080, TRITD3Av1G230390, TRITD3Bv1G194490, TRITD3Bv1G216020, TRITD4Av1G021570, TRITD4Av1G039010, TRITD4Av1G194590, TRITD4Av1G244650, TRITD4Bv1G011590, TRITD4Bv1G131620, TRITD5Av1G108400, TRITD5Av1G206150, TRITD5Bv1G090250, TRITD5Bv1G202380, TRITD6Av1G069950, TRITD6Bv1G075320

Cell cycle organisation > mitosis and meiosis > sister chromatid separation > meiosis II spindle orientation (4):
TRITD6Av1G049290, TRITD6Bv1G062060, TRITD7Bv1G198160, TRITD7Av1G249470
